Organism: Halorhabdus utahensis DSM 12940. Proteins placed by automatic annotation (unreviewed entries).

Sub-pathway: 5-aminolevulinate from L-glutamyl-tRNA(Glu)
Step 1 of 2: glutamyl-tRNA reductase (EC 1.2.1.70). Genes: hemA (Huta_2825, C7NR73)
  (S)-4-amino-5-oxopentanoate + tRNA(Glu) + NADP(+) = L-glutamyl-tRNA(Glu) + NADPH + H(+) [RHEA:12344]
Step 2 of 2: glutamate-1-semialdehyde 2,1-aminomutase (EC 5.4.3.8). Genes: hemL (Huta_1970, C7NT63)
  (S)-4-amino-5-oxopentanoate = 5-aminolevulinate [RHEA:14265]

Sub-pathway: coproporphyrinogen-III from 5-aminolevulinate
Step 1 of 4: porphobilinogen synthase (EC 4.2.1.24). Genes: Huta_1362 (C7NND8)
  2 5-aminolevulinate = porphobilinogen + 2 H2O + H(+) [RHEA:24064]
Step 4 of 4: uroporphyrinogen decarboxylase (EC 4.1.1.37). Genes: hemE (Huta_2317, C7NV72)
  uroporphyrinogen III + 4 H(+) = coproporphyrinogen III + 4 CO2 [RHEA:19865]

Pathway: protoporphyrin-IX biosynthesis (porphyrin-containing compound metabolism) in Halorhabdus utahensis DSM 12940.
